Organism: Rattus norvegicus (translated from human by orthology)
Evidence: text mining, prediction, high-throughput screens or automatic expansion of pathway diagrams; not curated as such by hand

Text-mined or predicted regulation:
Transcription factors without a cited paper, each regulates transcription of [this gene product]: A0A8I5ZMQ8, Egr1, Ets1, Fos, Foxa1, Gata2, Hnf4a, Mitf, Runx1, Tfap2c [PAZAR, DoRothEA confidence D]; Nfya, Yy1 [ENCODE-proximal]

Target: Tbc1d22b
Identifier: A0A0G2JWM9